Organism: Hypholoma sublateritium FD-334 SS-4. Proteins placed by automatic annotation (unreviewed entries).

Sub-pathway: chorismate from D-erythrose 4-phosphate and phosphoenolpyruvate
Step 1 of 7: 3-deoxy-7-phosphoheptulonate synthase (EC 2.5.1.54). Genes: HYPSUDRAFT_171526 (A0A0D2P7Q1)
  D-erythrose 4-phosphate + phosphoenolpyruvate + H2O = 7-phospho-2-dehydro-3-deoxy-D-arabino-heptonate + phosphate [RHEA:14717]
Step 6 of 7: 3-phosphoshikimate 1-carboxyvinyltransferase (EC 2.5.1.19); 3-dehydroquinate synthase (EC 4.2.3.4); 3-dehydroquinate dehydratase (EC 4.2.1.10); shikimate dehydrogenase (NADP(+)) (EC 1.1.1.25); shikimate kinase (EC 2.7.1.71). Genes: HYPSUDRAFT_165201 (A0A0D2PPG8)
  3-phosphoshikimate + phosphoenolpyruvate = 5-O-(1-carboxyvinyl)-3-phosphoshikimate + phosphate [RHEA:21256]
  7-phospho-2-dehydro-3-deoxy-D-arabino-heptonate = 3-dehydroquinate + phosphate [RHEA:21968]
  3-dehydroquinate = 3-dehydroshikimate + H2O [RHEA:21096]
  shikimate + NADP(+) = 3-dehydroshikimate + NADPH + H(+) [RHEA:17737]
  shikimate + ATP = 3-phosphoshikimate + ADP + H(+) [RHEA:13121]
Step 7 of 7: chorismate synthase (EC 4.2.3.5). Genes: HYPSUDRAFT_127496 (A0A0D2PM17)
  5-O-(1-carboxyvinyl)-3-phosphoshikimate = chorismate + phosphate [RHEA:21020]

Pathway: chorismate biosynthesis (metabolic intermediate biosynthesis) in Hypholoma sublateritium FD-334 SS-4.
